Lipoprotein biosynthesis (signal peptide cleavage) in Listeria fleischmannii 1991

Class: Protein modification. Proteins placed by automatic annotation (unreviewed entries).

Other members. Genes: lspA (X560_0170, A0A0J8GK35)
